# Cellular respiration > tricarboxylic acid cycle > isocitrate dehydrogenase heterodimer > regulatory component

Organism: Fragaria vesca
Source: MapMan bin assignment (PLAZA 5.0)

Genes assigned to this bin (2):
- FvH4_1g10550
- FvH4_2g16520

Identifier: 2.3.3.2
Parent bin: Cellular respiration > tricarboxylic acid cycle > isocitrate dehydrogenase heterodimer
